Organism: Rattus norvegicus (translated from human by orthology)
Evidence: text mining, prediction, high-throughput screens or automatic expansion of pathway diagrams; not curated as such by hand

Text-mined or predicted regulation:
- E2f3 induces transcription of [this gene product] [ExTRI; PMID 21059867]
- Transcription factors without a cited paper, each regulates transcription of [this gene product]: A0A8I5ZMQ8, Gata2 [PAZAR, ReMap, DoRothEA confidence B]; A6HB98, A6JL80, A6K7B1, Mafb, Nme2, Pdx1, Sox11, Znf143 [ReMap, DoRothEA confidence D]; A6IHU9, Foxa1, Foxp1, Hnf4a, Spi1, Tfap2c, Tp53 [PAZAR, DoRothEA confidence D]

Target: Neo1
Identifier: A0A8I5ZV53